Phytohormone action > cytokinin > perception and signal transduction > A-type ARR response negative regulator
Punica granatum, MapMan bin assignment (PLAZA 5.0)

Identifier: 11.4.2.5
Parent bin: Phytohormone action > cytokinin > perception and signal transduction

Genes assigned to this bin (9):
PGR142G4098, PGR142G4339, PGR044G1260, PGR119G0976, PGR031G2982, PGR102G2251, PGR083G1482, PGR031G2651, PGR119G1956
